AGORA2 Lachnospiraceae nov ERR1022429: Ubiquinone and other terpenoid-quinone biosynthesis
Organism: Lachnospiraceae nov ERR1022429
15 reactions and 3 genes.
Reactions are grouped by the subsystem they have in other AGORA2 strains.

reaction | equation | compartment | EC | gene rule | PMID
CHRPL: Chorismate pyruvate lyase | chorismate → 4-hydroxybenzoate + Pyruvate | cytoplasm | 4.1.3.40 | - | -
HBZOPT: Hydroxybenzoate octaprenyltransferase | 4-hydroxybenzoate + all-trans-Octaprenyl diphosphate → 3-Octaprenyl-4-hydroxybenzoate + Diphosphate | cytoplasm | 2.5.1.39 | - | -
OPHBDC: Octaprenyl-hydroxybenzoate decarboxylase | 3-Octaprenyl-4-hydroxybenzoate + H+ → 2-Octaprenylphenol + CO2 | cytoplasm | 4.1.1.- | ERR1022429.contigs.RAST.CDS.5020 or ERR1022429.contigs.RAST.CDS.5023 | -
OPHHX3: 2-Octaprenylphenol hydroxylase (anaerobic) | 2-Octaprenylphenol + 2 ATP + 3 H2O + NAD+ → 2-Octaprenyl-6-hydroxyphenol + 2 ADP + 3 H+ + NADH + 2 phosphate | cytoplasm | - | - | -
OHPHM: 2-octaprenyl-6-hydroxyphenol methylase | 2-Octaprenyl-6-hydroxyphenol + S-Adenosyl-L-methionine → 2-Octaprenyl-6-methoxyphenol + S-Adenosyl-L-homocysteine + H+ | cytoplasm | 2.1.1.222, 2.1.1.64 | - | -
OMPHHX3: 2-octaprenyl-6-methoxyphenol hydroxylase (anaerobic) | 2-Octaprenyl-6-methoxyphenol + 2 ATP + 3 H2O + NAD+ → 2-Octaprenyl-6-methoxy-1,4-benzoquinol + 2 ADP + 3 H+ + NADH + 2 phosphate | cytoplasm | 1.14.13.- | - | -
OMBZLM: 2-Octaprenyl-6-methoxy-benzoquinol methylase | 2-Octaprenyl-6-methoxy-1,4-benzoquinol + S-Adenosyl-L-methionine → 2-Octaprenyl-3-methyl-6-methoxy- 1,4-benzoquinol + S-Adenosyl-L-homocysteine + H+ | cytoplasm | 2.1.1.201 | - | -
OMMBLHX3: 2-Octaprenyl-3-methyl-6-methoxy-1,4-benzoquinol hydroxylase (anaerobic) | 2-Octaprenyl-3-methyl-6-methoxy- 1,4-benzoquinol + 2 ATP + 3 H2O + NAD+ → 2-Octaprenyl-3-methyl-5-hydroxy-6-methoxy-1,4-benzoquinol + 2 ADP + 3 H+ + NADH + 2 phosphate | cytoplasm | 1.14.13.- | - | -
DMQMT: 3-Dimethylubiquinonol 3-methyltransferase | 2-Octaprenyl-3-methyl-5-hydroxy-6-methoxy-1,4-benzoquinol + S-Adenosyl-L-methionine → S-Adenosyl-L-homocysteine + H+ + Ubiquinol-8 | cytoplasm | 2.1.1.64 | - | -
AMMQT7rev: S-adenosylmethione:2-demthylmenaquinone methyltransferase (menaquinone 7), reversed | S-Adenosyl-L-homocysteine + H+ + Menaquinone 7 → 2-Demethylmenaquinone 7 + S-Adenosyl-L-methionine | cytoplasm | 2.1.1.163 | - | -
DHNAOT7: 1,4-dihydroxy-2-naphthoate polyprenyltransferase | 2-Demethylmenaquinone 7 + CO2 + NADH + Diphosphate → 1,4-Dihydroxy-2-naphthoate + all-trans-Heptaprenyl diphosphate + NAD+ | cytoplasm | 2.5.1.74 | - | -
DHNAOT4: 1,4-dihydroxy-2-naphthoate octaprenyltransferase | 1,4-Dihydroxy-2-naphthoate + H+ + all-trans-Octaprenyl diphosphate → 2-Demethylmenaquinol 8 + CO2 + Diphosphate | cytoplasm | 2.5.1.74 | - | -
AMMQLT8: S-adenosylmethione:2-demthylmenaquinole methyltransferase (menaquinone 8) | 2-Demethylmenaquinol 8 + S-Adenosyl-L-methionine → S-Adenosyl-L-homocysteine + H+ + Menaquinol 8 | cytoplasm | 2.1.1.163 | - | -
PHYQS: 2-heptaprenyl-1,4-naphthoquinone methyltransferase (EC 2.1.1.163) | S-Adenosyl-L-methionine + Demethylphylloquinone ⇌ S-Adenosyl-L-homocysteine + H+ + phylloquinone | cytoplasm | 2.1.1.- | ERR1022429.contigs.RAST.CDS.920 | -
AMMQT8: S-adenosylmethione:2-demthylmenaquinone methyltransferase (menaquinone 8) | 2-Demethylmenaquinone 8 + S-Adenosyl-L-methionine → S-Adenosyl-L-homocysteine + H+ + Menaquinone 8 | cytoplasm | - | ERR1022429.contigs.RAST.CDS.920 | -

Genes: ERR1022429.contigs.RAST.CDS.920, ERR1022429.contigs.RAST.CDS.5020, ERR1022429.contigs.RAST.CDS.5023